Glyoxylate cycle in Thermaerobacter marianensis DSM 12885

Class: Carbohydrate metabolism. Proteins placed by automatic annotation (unreviewed entries).

Sub-pathway: (S)-malate from isocitrate
Step 2 of 2: malate synthase (EC 2.3.3.9). Genes: Tmar_1398 (E6SML9)
  glyoxylate + acetyl-CoA + H2O = (S)-malate + CoA + H(+) [RHEA:18181]
